Cyanoamino acid metabolism - Labilithrix luteola
KEGG pathway llu00460
Organism: Labilithrix luteola (Prokaryotes > Bacteria > Myxococcota > Labilithrix)
The steps and any description are KEGG's general ones. This genome's genes are matched to them by orthology.
Only part of this genome's gene assignments is listed here.
Class: Metabolism > Metabolism of other amino acids

Reactions
- L-Asparagine => L-Aspartate. L-Asparagine + H2O <=> L-Aspartate + Ammonia (R00485, EC 3.5.1.1). Catalysed by L-asparaginase: AKJ09_07675, AKJ09_08400; L-asparaginase / beta-aspartyl-peptidase: AKJ09_09002.
- 3-Cyano-L-alanine => gamma-Glutamyl-beta-cyanoalanine. 3-Cyano-L-alanine + L-Glutamate <=> gamma-Glutamyl-beta-cyanoalanine + H2O (R03970, EC 2.3.2.2). Catalysed by gamma-glutamyltranspeptidase / glutathione hydrolase: AKJ09_03314, AKJ09_03509, AKJ09_09084.
- 3-Aminopropiononitrile => gamma-Glutamyl-beta-aminopropiononitrile. 3-Aminopropiononitrile + L-Glutamate <=> gamma-Glutamyl-beta-aminopropiononitrile + H2O (R03971, EC 2.3.2.2). Catalysed by gamma-glutamyltranspeptidase / glutathione hydrolase: AKJ09_03314, AKJ09_03509, AKJ09_09084.
- Dhurrin => (S)-4-Hydroxymandelonitrile. Dhurrin + H2O <=> (S)-4-Hydroxymandelonitrile + beta-D-Glucose (R10035, EC 3.2.1.21). Catalysed by beta-glucosidase: AKJ09_10384.
- Glycine <=> L-Serine. 5,10-Methylenetetrahydrofolate + Glycine + H2O <=> Tetrahydrofolate + L-Serine (R00945, EC 2.1.2.1). Catalysed by glycine hydroxymethyltransferase: AKJ09_05921.
- Prunasin => Mandelonitrile. Prunasin + H2O <=> Mandelonitrile + D-Glucose (R02558, EC 3.2.1.21). Catalysed by beta-glucosidase: AKJ09_10384.
- Amygdalin => Prunasin. Prunasin + D-Glucose <=> Amygdalin + H2O (R02985, EC 3.2.1.21). Catalysed by beta-glucosidase: AKJ09_10384.
- Lotaustralin => (2R)-2-Hydroxy-2-methylbutanenitrile. Lotaustralin + H2O <=> (2R)-2-Hydroxy-2-methylbutanenitrile + beta-D-Glucose (R10039, EC 3.2.1.21). Catalysed by beta-glucosidase: AKJ09_10384.
- Linamarin => Acetone cyanohydrin. Linamarin + H2O <=> Acetone cyanohydrin + beta-D-Glucose (R10040, EC 3.2.1.21). Catalysed by beta-glucosidase: AKJ09_10384.
